Organism: Rattus norvegicus (translated from human by orthology)

Regulation collected from pathway and interaction resources:
- Binding partners, no direction known: Asb7 [HINT, HuRI; PMID 33961781]; Dazap2 [HPRD, HuRI, IntAct, SPIKE; PMID 16189514, 19060904, 25416956, 31515488, 32296183, 17145710]

Target: Zfand2b
Identifier: Q4KLG9
Protein name: AN1-type zinc finger protein 2B